C21-steroid hormone metabolism in Nothoprocta perdicaria

Class: Lipid metabolism. Proteins placed by automatic annotation (unreviewed entries).

Member: cholesterol monooxygenase (side-chain-cleaving) (EC 1.14.15.6). Genes: LOC112951010 (A0A8C6ZJW2)
  6 reduced [adrenodoxin] + cholesterol + 3 O2 + 6 H(+) = 4-methylpentanal + pregnenolone + 6 oxidized [adrenodoxin] + 4 H2O [RHEA:35739]
